One subsystem of EMBL GEMs Cellulophaga baltica 18, a genome-scale metabolic model of Cellulophaga baltica 18: 16 reactions and 10 genes.
The model file names no subsystems; reactions are grouped by the subsystem or pathway that their identifiers have in BiGG, VMH, KEGG or MetaCyc, so a group may be only a fragment of its pathway.

reaction | equation | compartment | EC | gene rule | PMID
Lysine oxygenase | L-Lysine + O2 → CO2 + H+ + H2O + 5-Aminopentanamide | cytosol | 1.13.12.2 | M666_RS14235 | -
APENTAMAH | H2O + 5-Aminopentanamide → 5-Aminopentanoate + Ammonia | cytosol | 3.5.1.30 | - | -
5-aminopentanoate:2-oxoglutarate aminotransferase | 2-Oxoglutarate + 5-Aminopentanoate ⇌ L-Glutamate + 5-Oxopentanoate | cytosol | 2.6.1.48 | - | -
2 aminoadipate transaminase | L-Glutamate + 2 Oxoadipate ⇌ 2-Oxoglutarate + L 2 Aminoadipate | cytosol | 2.6.1.39 | - | -
Glutarate-semialdehyde:NAD+ oxidoreductase | H2O + Nicotinamide adenine dinucleotide + 5-Oxopentanoate → 2 H+ + Nicotinamide adenine dinucleotide - reduced + Glutarate | cytosol | 1.2.1.20 | M666_RS19180 or M666_RS19480 or M666_RS16360 or aldA | -
Glutaryl-CoA synthetase | ATP + Coenzyme A + Glutarate → ADP + Phosphate + Glutaryl-CoA | cytosol | 6.2.1.6 | sucD | -
Glutaryl-CoA dehydrogenase (citosol) | Flavin adenine dinucleotide oxidized + H+ + Glutaryl-CoA → Crotonoyl-CoA + CO2 + Flavin adenine dinucleotide reduced | cytosol | 1.3.99.7 | M666_RS06960 | -
Lysine racemase | L-Lysine ⇌ D-Lysine | cytosol | 5.1.1.9 | - | -
D Lysinepyruvate aminotransferase | Pyruvate + D-Lysine ⇌ D-Alanine + 6-Amino-2-oxohexanoate | cytosol | - | - | -
PPD2CSPp spontaneous cyclization reaction | 6-Amino-2-oxohexanoate ⇌ H2O + Delta1-Piperideine-2-carboxylate | cytosol | - | - | -
L PipecolateNADP 2 oxidoreductase | H+ + Nicotinamide adenine dinucleotide phosphate - reduced + Delta1-Piperideine-2-carboxylate → Nicotinamide adenine dinucleotide phosphate + L-Pipecolate | cytosol | 1.5.1.21 | - | -
L Pipecolateoxygen 1 6 oxidoreductase | O2 + L-Pipecolate → H+ + Hydrogen peroxide + 2,3,4,5-Tetrahydropyridine-2-carboxylate | cytosol | 1.5.3.7 | - | -
AAPSAS | H+ + H2O + 2,3,4,5-Tetrahydropyridine-2-carboxylate ⇌ L 2 Aminoadipate 6 semialdehyde | cytosol | 1.2.1.31, 1.4.1.18 | - | -
L-aminoadipate-semialdehyde dehydrogenase (NADH) | H2O + Nicotinamide adenine dinucleotide + L 2 Aminoadipate 6 semialdehyde → 2 H+ + Nicotinamide adenine dinucleotide - reduced + L 2 Aminoadipate | cytosol | 1.2.1.31 | amaB | -
2 Oxoadipatelipoamde 2 oxidoreductase decarboxylating and acceptor succinylating | H+ + 2 Oxoadipate + Lipoamide → CO2 + S-Glutaryldihydrolipoamide | cytosol | 1.2.4.2 | odhB | -
Glutaryl CoAdihydrolipoamide S succinyltransferase | Coenzyme A + S-Glutaryldihydrolipoamide → Dihydrolipoamide + Glutaryl-CoA | cytosol | 2.3.1.61 | M666_RS07440 | -

Genes: amaB, sucD, M666_RS07440, M666_RS06960, M666_RS14235, odhB, M666_RS19180, M666_RS19480, M666_RS16360, aldA

Subsystem: Lysine metabolism